Coenzyme A biosynthesis in Thermomicrobium roseum DSM 5159

Class: Cofactor biosynthesis. Proteins placed by automatic annotation (unreviewed entries).

Sub-pathway: CoA from (R)-pantothenate
Step 3 of 5: phosphopantothenoylcysteine decarboxylase (EC 4.1.1.36); phosphopantothenate--cysteine ligase (CTP) (EC 6.3.2.5). Genes: coaBC (trd_0347, B9KY04)
  N-[(R)-4-phosphopantothenoyl]-L-cysteine + H(+) = (R)-4'-phosphopantetheine + CO2 [RHEA:16793]
  (R)-4'-phosphopantothenate + L-cysteine + CTP = N-[(R)-4-phosphopantothenoyl]-L-cysteine + CMP + diphosphate + H(+) [RHEA:19397]
Step 5 of 5: dephospho-CoA kinase (EC 2.7.1.24). Genes: coaE (trd_1716, B9L105)
  3'-dephospho-CoA + ATP = ADP + CoA + H(+) [RHEA:18245]
